Polycyclic aromatic hydrocarbon degradation in Methylophilus sp. Leaf414
Subsystem of Methylophilus_sp__Leaf414_SEED_model (roschlec/phdproject), a genome-scale metabolic model of Methylophilus sp. Leaf414. It holds 3 reactions and 2 genes.
The model file names no subsystems; reactions are grouped by the subsystem or pathway that their identifiers have in BiGG, VMH, KEGG or MetaCyc, so a group may be only a fragment of its pathway.

- H2O + NAD + 1-Hydroxy-2-naphthaldehyde <-> NADH + 2 H+ + 1-Hydroxy-2-naphthoate in the cytosol_0. rxn03921 (EC 1.2.1.-), encoded by fig|6666666.367529.peg.2468.
- NADH + O2 + H+ + Terephthalate <-> NAD + Terephthalate-1,2-cis-dihydrodiol in the cytosol_0. benzene 1 4 dicarboxylate NADH oxygen oxidoreductase 1 2 hydroxylating (EC 1.14.12.15), encoded by fig|6666666.367529.peg.2759.
- H2O + NAD + o-Formylbenzoic acid <-> NADH + 2 H+ + Phthalate in the cytosol_0. 2 formylbenzoate NAD plus oxidoreductase (EC 1.2.1.78), encoded by fig|6666666.367529.peg.2468.

Genes: fig|6666666.367529.peg.2468, fig|6666666.367529.peg.2759